A KEGG organism pathway
Organism: Clostridium cochlearium (Prokaryotes > Bacteria > Clostridia > Clostridium)
Projected from a reference pathway through KEGG orthologs, so not all of it need apply to this organism.

Genes
  mfd (SAMEA4530647_2379): transcription-repair coupling factor [K03723; EC 5.6.2.4]
  uvrA (SAMEA4530647_2203): excinuclease ABC subunit A [K03701]
  uvrB (SAMEA4530647_2204): excinuclease ABC subunit B [K03702]
  uvrC (SAMEA4530647_2197): excinuclease ABC subunit C [K03703]
  yjcD (SAMEA4530647_0808): DNA helicase II [K03657; EC 5.6.2.4]
  pcrA_1 (SAMEA4530647_1193): ATP-dependent DNA helicase UvrD [K03657; EC 5.6.2.4]
  lexA_2 (SAMEA4530647_1310): LexA repressor [K03657; EC 5.6.2.4]
  uvrD (SAMEA4530647_1313): UvrD/REP helicase [K03657; EC 5.6.2.4]
  pcrA_2 (SAMEA4530647_2086): DNA helicase [K03657; EC 5.6.2.4]
  helD (SAMEA4530647_2166): ATP-dependent DNA helicase rep [K03657; EC 5.6.2.4]
  polA_2 (SAMEA4530647_1866): DNA polymerase I [K02335; EC 2.7.7.7]
  ligA (SAMEA4530647_2085): NAD-dependent DNA ligase LigA [K01972; EC 6.5.1.2]

The pathway described above: Nucleotide excision repair - Clostridium cochlearium
KEGG pathway ccoh03420
Class: Genetic Information Processing > Replication and repair
